AMP biosynthesis via salvage pathway in Chitinibacter bivalviorum

Class: Purine metabolism. Proteins placed by automatic annotation (unreviewed entries).

Sub-pathway: AMP from ADP
Step 1 of 1: adenylate kinase (EC 2.7.4.3). Genes: adk (HQ393_00800, A0A7H9BDV8)
  AMP + ATP = 2 ADP [RHEA:12973]

Sub-pathway: AMP from adenine
Step 1 of 1: adenine phosphoribosyltransferase (EC 2.4.2.7). Genes: apt (HQ393_04745, A0A7H9BHD4)
  AMP + diphosphate = 5-phospho-alpha-D-ribose 1-diphosphate + adenine [RHEA:16609]
